Tricarboxylic acid cycle in Corynebacterium durum F0235

Class: Carbohydrate metabolism. Proteins placed by automatic annotation (unreviewed entries).

Sub-pathway: (S)-malate from fumarate
Step 1 of 1: fumarate hydratase (EC 4.2.1.2). Genes: fumC (HMPREF9997_00086, L1MMZ3)
  (S)-malate = fumarate + H2O [RHEA:12460]

Sub-pathway: oxaloacetate from (S)-malate (quinone route)
Step 1 of 1: malate dehydrogenase (quinone) (EC 1.1.5.4). Genes: mqo (HMPREF9997_01467, L1MG84)
  (S)-malate + a quinone = a quinol + oxaloacetate [RHEA:46012]

Sub-pathway: isocitrate from oxaloacetate
Step 1 of 2: citrate synthase (unknown stereospecificity) (EC 2.3.3.16); citrate (Si)-synthase (EC 2.3.3.1). Genes: HMPREF9997_00009 (L1MP55)
  oxaloacetate + acetyl-CoA + H2O = citrate + CoA + H(+) [RHEA:16845]
Step 2 of 2: aconitate hydratase (EC 4.2.1.3); 2-methylisocitrate dehydratase (EC 4.2.1.99). Genes: HMPREF9997_01110 (L1MHS5)
  citrate = D-threo-isocitrate [RHEA:10336]
  (2S,3R)-3-hydroxybutane-1,2,3-tricarboxylate = 2-methyl-cis-aconitate + H2O [RHEA:17941]

Sub-pathway: succinyl-CoA from 2-oxoglutarate (dehydrogenase route)
Step 1 of 1: dihydrolipoyllysine-residue succinyltransferase (EC 2.3.1.61); oxoglutarate dehydrogenase (succinyl-transferring) (EC 1.2.4.2). Genes: HMPREF9997_00169 (L1MMM6)
  N(6)-[(R)-dihydrolipoyl]-L-lysyl-[protein] + succinyl-CoA = N(6)-[(R)-S(8)-succinyldihydrolipoyl]-L-lysyl-[protein] + CoA [RHEA:15213]
  N(6)-[(R)-lipoyl]-L-lysyl-[protein] + 2-oxoglutarate + H(+) = N(6)-[(R)-S(8)-succinyldihydrolipoyl]-L-lysyl-[protein] + CO2 [RHEA:12188]
